A KEGG organism pathway
Organism: Balaenoptera musculus (blue whale) (Eukaryotes > Animals > Mammals > Artiodactyla)
Derived from the reference map by orthology, which does not show that the pathway is active here.

Interactions and regulation (reference wiring, genes placed by orthology):
* Key: -> activation, -| inhibition, => induced expression, =| repressed expression, --- binding, -+- dissociation, ..> indirect effect, -/- lost interaction, ... state change.
* RSPO1 group (RSPO1, RSPO2, RSPO3, RSPO4) is linked to LGR4/LGR5/LGR6 (relation type not given)
* RSPO1 group -| RNF43; ZNRF3
* ZNRF3 -| FZD2 group (FZD2, FZD3, FZD4, FZD8, FZD5, FZD6, FZD7, FZD1, FZD10, FZD9)
* FZD2 group ..> DVL2/DVL1/DVL3
* DVL2/DVL1/DVL3 -| GSK3B
* DVL2/DVL1/DVL3 --- CSNK2A1/CSNK2A2/CSNK2B
* GSK3B --- FRAT1/FRAT2
* GSK3B -| CTNNB1 (phosphorylation)
* FRAT1/FRAT2 --- DVL2/DVL1/DVL3
* CTNNB1 -> TCF7 group (TCF7, TCF7L1, TCF7L2, LEF1, 118888134 [TCF7L2])
* TCF7 group => MYC; JUN; FOSL1; CCND1/CCND2/CCND3; PPARD; MMP7
* RNF43 -| FZD2 group
* CBFB/PORCN -> WNT2B group (WNT2B, WNT2, WNT3, WNT3A, WNT4, WNT5B, WNT5A, WNT6, WNT7B, WNT7A, WNT8B, WNT8A, WNT9B, WNT9A, WNT10A, WNT10B, WNT11, WNT16, WNT1)
* WNT2B group -> FZD2 group; LRP5/LRP6
* LRP5/LRP6 --- FZD2 group
* CER1 -| WNT2B group
* NOTUM -| WNT2B group
* SFRP1 group (SFRP1, SFRP2, FRZB, SFRP4) -| WNT2B group; FZD2 group
* CXXC4 -| DVL2/DVL1/DVL3
* PRKACA/PRKACB --- PSEN1
* PRKACA/PRKACB -| GSK3B
* PRKACA/PRKACB phosphorylates CTNNB1
* PSEN1 -> CTNNB1
* CSNK1A1 --- AXIN1/AXIN2; CTNNB1
* AXIN1/AXIN2 --- 118901666 [CSNK1E]; DVL2/DVL1/DVL3; GSK3B; APC/APC2; CTNNB1
* APC/APC2 --- CTNNB1; DVL2/DVL1/DVL3
* LZTS2 -| CTNNB1
* MAP3K7 phosphorylates NLK
* NLK -| TCF7 group (phosphorylation)
* CHD8 -| CTNNB1
* RUVBL1/118893239 [RUVBL1] --- TCF7 group; CTNNB1
* SMAD4 -> TCF7 group
* CREBBP/EP300 --- TCF7 group
* WIF1 -| WNT2B group
* DKK1/DKK4/DKK2 -| LRP5/LRP6
* SOST -| LRP5/LRP6
* BAMBI -> LRP5/LRP6; FZD2 group (binding/association)
* BAMBI -> DVL2/DVL1/DVL3
* APCDD1L/APCDD1 -| WNT2B group; LRP5/LRP6
* NKD1/NKD2 -> DVL2/DVL1/DVL3
* NKD1/NKD2 -| DVL2/DVL1/DVL3
* DVL2/DVL1/DVL3 ..> RAC1/RAC2/118904177 [RAC1]
* DVL2/DVL1/DVL3 --- VANGL1/VANGL2; PRICKLE3 group (PRICKLE3, PRICKLE1, PRICKLE4, PRICKLE2)
* PRICKLE3 group --- VANGL1/VANGL2
* RAC1/RAC2/118904177 [RAC1] -> MAPK8/MAPK9/MAPK10
* SENP2 -| DVL2/DVL1/DVL3
* TP53 ..> SIAH1
* SIAH1 --- CACYBP; CTNNB1
* CACYBP --- SKP1/118881395 [SKP1]/118899610 [SKP1]
* SKP1/118881395 [SKP1]/118899610 [SKP1] --- TBL1X/TBL1XR1
* TBL1X/TBL1XR1 --- APC/APC2
* TBL1X/TBL1XR1 ubiquitinates CTNNB1
* APC/APC2 --- SKP1/118881395 [SKP1]/118899610 [SKP1]
* BTRC/FBXW11 ubiquitinates CTNNB1
* BTRC/FBXW11 --- SKP1/118881395 [SKP1]/118899610 [SKP1]
* SKP1/118881395 [SKP1]/118899610 [SKP1] --- CUL1/118900952 [CUL1]
* CUL1/118900952 [CUL1] --- RBX1/118888805 [RBX1]
* CTNNBIP1 -| CTNNB1
* MCC -| CCAR2
* CCAR2 -| SIRT1
* SIRT1 -| CTNNB1
* SOX17 -| TCF7 group
* CTBP2/CTBP1 -| TCF7 group
* TLE7 group (TLE7, TLE3, TLE2, TLE6, TLE1, TLE4) -| TCF7 group
* CTNND2 -| TCF7 group
* RHOA ..> MAPK8/MAPK9/MAPK10
* RHOA -+- DAAM1/DAAM2
* RHOA -> ROCK2
* DAAM1/DAAM2 --- DVL2/DVL1/DVL3
* WNT11 -> FZD2 group
* FZD2 group --- GPC4; ROR1/ROR2; RYK
* INVS --- DVL2/DVL1/DVL3
* WNT5B/WNT5A -> FZD2 group
* FZD2 group ..> PLCB4 group (PLCB4, PLCB1, PLCB2, PLCB3)
* PLCB4 group is linked to CAMK2G group (CAMK2G, CAMK2A, CAMK2D, CAMK2B), PPP3CB group (PPP3CB, PPP3CA, PPP3CC, PPP3R2, PPP3R1) and PRKCA/PRKCB/PRKCG via Calcium cation
* PPP3CB group dephosphorylates NFATC1 group (NFATC1, NFATC2, NFATC3, NFATC4)

Genes:
* CBFB (118884911): core-binding factor subunit beta isoform X1 [K00181; EC 2.3.1.250]
* PORCN (118889021): protein-serine O-palmitoleoyltransferase porcupine isoform X1 [K00181; EC 2.3.1.250]
* WNT2B (118887326): protein Wnt-2b isoform X1 [K00182]
* WNT2 (118900444): protein Wnt-2 [K00182]
* WNT3 (118886840): proto-oncogene Wnt-3 [K00312]
* WNT3A (118892954): protein Wnt-3a [K00312]
* WNT4 (118895516): protein Wnt-4 isoform X1 [K00408]
* WNT5B (118902166): protein Wnt-5b isoform X1 [K00444]
* WNT5A (118904326): protein Wnt-5a isoform X1 [K00444]
* WNT6 (118898154): protein Wnt-6 isoform X1 [K00445]
* WNT7B (118902847): protein Wnt-7b isoform X1 [K00572]
* WNT7A (118903109): protein Wnt-7a [K00572]
* WNT8B (118882652): protein Wnt-8b [K00714]
* WNT8A (118892532): protein Wnt-8a [K00714]
* WNT9B (118886662): protein Wnt-9b [K01064]
* WNT9A (118893397): protein Wnt-9a [K01064]
* WNT10A (118897747): protein Wnt-10a isoform X1 [K01357]
* WNT10B (118902265): protein Wnt-10b [K01357]
* WNT11 (118900158): protein Wnt-11 isoform X1 [K01384]
* MMP7 (118898985): matrilysin [K01397; EC 3.4.24.23]
* WNT16 (118900824): protein Wnt-16 [K01558]
* CER1 (118897077): cerberus 1 [K01645]
* WIF1 (118902020): WNT inhibitory factor 1 [K01691]
* APC (118891954): adenomatous polyposis coli protein isoform X1 [K02085]
* APC2 (118892175): adenomatous polyposis coli protein 2 isoform X1 [K02085]
* CTNNB1 (118903019): catenin beta-1 isoform X1 [K02105]
* AXIN1 (118881169): axin-1 isoform X1 [K02157]
* DKK1 (118882709): dickkopf 1/2/4 [K02165]
* DKK4 (118887950): dickkopf 1/2/4 [K02165]
* DKK2 (118896180): dickkopf 1/2/4 [K02165]
* SFRP1 (118888030): secreted frizzled-related protein 1 [K02166]
* SFRP2 (118895196): secreted frizzled-related protein 2 [K02176]
* SFRP4 (118901312): secreted frizzled-related protein 4 [K02185]
* FZD2 (118886169): frizzled-2 [K02235]
* FZD3 (118897387): frizzled-3 isoform X1 [K02329]
* DVL2 (118886461): LOW QUALITY PROTEIN: segment polarity protein dishevelled homolog DVL-2 [K02353]
* DVL1 (118893584): segment polarity protein dishevelled homolog DVL-1 isoform X1 [K02353]
* DVL3 (118894624): segment polarity protein dishevelled homolog DVL-3 isoform X1 [K02353]
* FZD4 (118899439): frizzled-4 isoform X1 [K02354]
* FZD8 (118891047): frizzled-8 [K02375]
* FZD5 (118894594): frizzled-5 [K02375]
* FZD6 (118883840): frizzled-6 isoform X1 [K02376]
* FZD7 (118898248): frizzled-7 [K02432]
* FZD1 (118900455): frizzled-1 [K02432]
* TCF7 (118892102): transcription factor 7 isoform X1 [K02620]
* PRKCA (118886504): protein kinase C alpha type isoform X1 [K02677; EC 2.7.11.13]
* FZD10 (118880344): frizzled-10 [K02842]
* FZD9 (118881326): frizzled-9 [K02842]
* LRP5 (118899697): low density lipoprotein receptor-related protein 5/6 [K03068]
* LRP6 (118902479): low density lipoprotein receptor-related protein 5/6 [K03068]
* FRAT1 (118882841): frequently rearranged in advanced T-cell lymphomas 1 [K03069]
* GSK3B (118894954): glycogen synthase kinase-3 beta isoform X1 [K03083; EC 2.7.11.26]
* 118881395: S-phase kinase-associated protein 1-like [K03094]
* SKP1 (118892103): S-phase kinase-associated protein 1 [K03094]
* 118899610: S-phase kinase-associated protein 1-like [K03094]
* FRAT2 (118883090): frequently rearranged in advanced T-cell lymphomas 2 [K03096]
* CSNK2A1 (118880892): casein kinase II subunit alpha [K03097; EC 2.7.11.1]
* CSNK2A2 (118885266): casein kinase II subunit alpha' [K03097; EC 2.7.11.1]
* CSNK2B (118903298): casein kinase II subunit beta [K03115]
* WNT1 (118902702): proto-oncogene Wnt-1 [K03209]
* NKD1 (118884595): protein naked cuticle homolog 1 isoform X1 [K03213]
* NKD2 (118893267): protein naked cuticle homolog 2 isoform X1 [K03213]
* CXXC4 (118895681): Dvl-binding protein IDAX [K03344]
* SENP2 (118894432): sentrin-specific protease 2 isoform X1 [K03345; EC 3.4.22.68]
* CUL1 (118900747): cullin-1 [K03347]
* 118900952: cullin-1-like [K03347]
* BTRC (118882761): F-box/WD repeat-containing protein 1A isoform X1 [K03362]
* FBXW11 (118892058): F-box/WD repeat-containing protein 11 isoform X1 [K03362]
* 118888805: E3 ubiquitin-protein ligase RBX1-like [K03868; EC 2.3.2.32]
* RBX1 (118902305): E3 ubiquitin-protein ligase RBX1 [K03868; EC 2.3.2.32]
* LGR5 (118902580): leucine-rich repeat-containing G-protein coupled receptor 5 isoform X1 [K04308]
* LGR4 (118899140): leucine-rich repeat-containing G-protein coupled receptor 4 [K04309]
* PRKACA (118892306): cAMP-dependent protein kinase catalytic subunit alpha [K04345; EC 2.7.11.11]
* PRKACB (118903730): cAMP-dependent protein kinase catalytic subunit beta isoform X1 [K04345; EC 2.7.11.11]
* PPP3CB (118882783): LOW QUALITY PROTEIN: serine/threonine-protein phosphatase 2B catalytic subunit beta isoform [K04348; EC 3.1.3.16]
* PPP3CA (118895249): serine/threonine-protein phosphatase 2B catalytic subunit alpha isoform isoform X1 [K04348; EC 3.1.3.16]
* PPP3CC (118897105): serine/threonine-protein phosphatase 2B catalytic subunit gamma isoform isoform X1 [K04348; EC 3.1.3.16]
* MYC (118883580): myc proto-oncogene protein isoform X1 [K04377]
* AXIN2 (118886265): axin-2 isoform X1 [K04385]
* RAC1 (118881721): ras-related C3 botulinum toxin substrate 1 isoform X1 [K04392]
* 118904177: ras-related C3 botulinum toxin substrate 1-like [K04392]
* MAP3K7 (118905068): mitogen-activated protein kinase kinase kinase 7 isoform X1 [K04427; EC 2.7.11.25]
* MAPK8 (118883114): mitogen-activated protein kinase 8 isoform X1 [K04440; EC 2.7.11.24]
* MAPK9 (118893249): LOW QUALITY PROTEIN: mitogen-activated protein kinase 9 [K04440; EC 2.7.11.24]
* MAPK10 (118896118): mitogen-activated protein kinase 10 isoform X1 [K04440; EC 2.7.11.24]
* NFATC1 (118879837): nuclear factor of activated T-cells, cytoplasmic 1 [K04446]
* JUN (118901549): transcription factor AP-1 [K04448]
* TP53 (118886638): cellular tumor antigen p53 [K04451]
* NLK (118886891): serine/threonine-protein kinase NLK [K04468; EC 2.7.11.24]
* TCF7L1 (118905868): transcription factor 7-like 1 [K04490]
* TCF7L2 (118882500): LOW QUALITY PROTEIN: transcription factor 7-like 2 [K04491]
* 118888134: LOW QUALITY PROTEIN: transcription factor 7-like 2 [K04491]
* LEF1 (118896149): lymphoid enhancer-binding factor 1 isoform X1 [K04492]
* CTNNBIP1 (118881866): beta-catenin-interacting protein 1 (inhibitor of beta-catenin and Tcf-4) [K04493]
* CHD8 (118891025): chromodomain helicase DNA binding protein 8 [K04494; EC 5.6.2.-]
* SOX17 (118883225): transcription factor SOX17 (SOX group F) [K04495]
* CTBP2 (118883097): C-terminal-binding protein 2 isoform X1 [K04496; EC 1.1.1.428]
* CTBP1 (118895713): C-terminal-binding protein 1 isoform X1 [K04496; EC 1.1.1.428]
* TLE7 (118884631): groucho [K04497]
* TLE3 (118889776): groucho [K04497]
* TLE2 (118892296): groucho [K04497]
* TLE6 (118892817): groucho [K04497]
* TLE1 (118896586): groucho [K04497]
* TLE4 (118897075): groucho [K04497]
* CREBBP (118880655): LOW QUALITY PROTEIN: CREB-binding protein [K04498; EC 2.3.1.48]
* EP300 (118901698): histone acetyltransferase p300 isoform X1 [K04498; EC 2.3.1.48]
* 118893239: LOW QUALITY PROTEIN: ruvB-like 1 [K04499; EC 5.6.2.4]
* RUVBL1 (118904072): ruvB-like 1 isoform X1 [K04499; EC 5.6.2.4]
* SMAD4 (118906696): mothers against decapentaplegic homolog 4 [K04501]
* FOSL1 (118899194): fos-like antigen 1 [K04502]
* CCND1 (118898958): G1/S-specific cyclin-D1 [K04503]
* PPARD (118903437): peroxisome proliferator-activated receptor delta [K04504]
* PSEN1 (118890069): presenilin 1 [K04505; EC 3.4.23.-]
* SIAH1 (118884910): E3 ubiquitin-protein ligase SIAH1 isoform X1 [K04506; EC 2.3.2.27]
* CACYBP (118906381): calcyclin binding protein [K04507]
* TBL1X (118888160): transducin (beta)-like 1 [K04508]
* TBL1XR1 (118894147): transducin (beta)-like 1 [K04508]
* VANGL1 (118881164): vang-like [K04510]
* VANGL2 (118886343): vang-like [K04510]
* PRICKLE3 (118888466): prickle [K04511]
* PRICKLE1 (118902376): prickle [K04511]
* PRICKLE4 (118904101): prickle [K04511]
* PRICKLE2 (118904327): prickle [K04511]
* DAAM1 (118890188): disheveled-associated activator of morphogenesis 1 isoform X1 [K04512]
* DAAM2 (118903202): disheveled-associated activator of morphogenesis 2 isoform X1 [K04512]
* RHOA (118903118): transforming protein RhoA [K04513]
* CAMK2G (118882319): calcium/calmodulin-dependent protein kinase type II subunit gamma isoform X1 [K04515; EC 2.7.11.17]
* CAMK2A (118892452): calcium/calmodulin-dependent protein kinase type II subunit alpha isoform X1 [K04515; EC 2.7.11.17]
* CAMK2D (118895538): calcium/calmodulin-dependent protein kinase type II subunit delta isoform X1 [K04515; EC 2.7.11.17]
* CAMK2B (118900706): calcium/calmodulin-dependent protein kinase type II subunit beta isoform X1 [K04515; EC 2.7.11.17]
* CELSR1 (118901615): cadherin EGF LAG seven-pass G-type receptor 1 isoform X1 [K04600]
* CELSR2 (118900652): cadherin EGF LAG seven-pass G-type receptor 2 isoform X1 [K04601]
* 118903394: cadherin EGF LAG seven-pass G-type receptor 3 isoform X1 [K04602]
* ROR1 (118880501): inactive tyrosine-protein kinase transmembrane receptor ROR1 isoform X1 [K05122; EC 2.7.10.1]
* ROR2 (118897344): tyrosine-protein kinase transmembrane receptor ROR2 [K05123; EC 2.7.10.1]
* RYK (118894134): tyrosine-protein kinase RYK isoform X1 [K05128; EC 2.7.10.1]
* PLCB4 (118881432): LOW QUALITY PROTEIN: 1-phosphatidylinositol 4,5-bisphosphate phosphodiesterase beta-4 [K05858; EC 3.1.4.11]
* PLCB1 (118881571): 1-phosphatidylinositol 4,5-bisphosphate phosphodiesterase beta-1 isoform X1 [K05858; EC 3.1.4.11]
* PLCB2 (118889857): LOW QUALITY PROTEIN: 1-phosphatidylinositol 4,5-bisphosphate phosphodiesterase beta-2 [K05858; EC 3.1.4.11]
* PLCB3 (118899866): 1-phosphatidylinositol 4,5-bisphosphate phosphodiesterase beta-3 [K05858; EC 3.1.4.11]
* PPP3R2 (118897503): serine/threonine-protein phosphatase 2B regulatory subunit [K06268]
* PPP3R1 (118906451): serine/threonine-protein phosphatase 2B regulatory subunit [K06268]
* RAC2 (118902105): Ras-related C3 botulinum toxin substrate 2 [K07860]
* GPC4 (118889024): glypican 4 [K08110]
* LGR6 (118885089): leucine-rich repeat-containing G-protein coupled receptor 6 [K08399]
* CSNK1A1 (118892082): casein kinase I isoform X1 [K08957; EC 2.7.11.1]
* 118901666: casein kinase I isoform X1 [K08960; EC 2.7.11.1]
* CCND2 (118901914): G1/S-specific cyclin-D2 [K10151]
* CCND3 (118903037): G1/S-specific cyclin-D3 isoform X1 [K10152]
* BAMBI (118890459): BMP and activin membrane-bound inhibitor [K10162]
* SIRT1 (118882663): NAD-dependent protein deacetylase sirtuin-1 isoform X1 [K11411; EC 2.3.1.286]
* RNF43 (118887441): E3 ubiquitin-protein ligase RNF43 [K15694; EC 2.3.2.27]
* ZNRF3 (118906805): E3 ubiquitin-protein ligase ZNRF3 [K16273; EC 2.3.2.27]
* SOST (118887061): sclerostin [K16834]
* NFATC2 (118881826): nuclear factor of activated T-cells, cytoplasmic 2 [K17332]
* NFATC3 (118885672): nuclear factor of activated T-cells, cytoplasmic 3 [K17333]
* NFATC4 (118890885): nuclear factor of activated T-cells, cytoplasmic 4 [K17334]
* ROCK2 (118905800): LOW QUALITY PROTEIN: rho-associated protein kinase 2 [K17388; EC 2.7.11.39]
* RSPO1 (118905736): R-spondin 1 [K19471]
* INVS (118896603): inversin isoform X1 [K19626]
* PRKCB (118881786): protein kinase C beta type isoform X1 [K19662; EC 2.7.11.13]
* PRKCG (118884764): protein kinase C gamma type [K19663; EC 2.7.11.13]
* NOTUM (118886838): palmitoleoyl-protein carboxylesterase NOTUM [K19882; EC 3.1.1.98]
* 118894051: ankyrin repeat domain-containing protein 6 [K21435]
* ANKRD6 (118905208): ankyrin repeat domain-containing protein 6 [K21435]
* CCN4 (118883792): CCN family member 4 [K22471]
* RSPO2 (118883617): R-spondin 2 [K23097]
* RSPO3 (118905398): R-spondin 3 [K23098]
* RSPO4 (118881591): R-spondin 4 [K23099]
* CBY1 (118902190): protein chibby homolog 1 [K23402]
* CTNND2 (118893022): catenin delta-2 [K23491]
* SMAD3 (118890561): mothers against decapentaplegic homolog 3 isoform X1 [K23605]
* FRZB (118898474): secreted frizzled-related protein 3 [K25481]
* CCDC88C (118890610): protein Daple [K25811]
* APCDD1L (118881428): protein APCDD1 [K25812]
* APCDD1 (118906824): protein APCDD1 [K25812]
* CCAR2 (118896509): cell cycle and apoptosis regulator protein 2 [K25816]
* LZTS2 (118882637): leucine zipper putative tumor suppressor 2 [K26471]
* MCC (118891842): colorectal mutant cancer protein [K26734]

Name of this pathway: Wnt signaling pathway - Balaenoptera musculus (blue whale)
KEGG pathway bmus04310
Class: Environmental Information Processing > Signal transduction

Wnt proteins are secreted morphogens that are required for basic developmental processes, such as cell-fate specification, progenitor-cell proliferation and the control of asymmetric cell division, in many different species and organs. There are at least three different Wnt pathways: the canonical pathway, the planar cell polarity (PCP) pathway and the Wnt/Ca2+ pathway. In the canonical Wnt pathway, the major effect of Wnt ligand binding to its receptor is the stabilization of cytoplasmic beta-catenin through inhibition of the bea-catenin degradation complex. Beta-catenin is then free to enter the nucleus and activate Wnt-regulated genes through its interaction with TCF (T-cell factor) family transcription factors and concomitant recruitment of coactivators. Planar cell polarity (PCP) signaling leads to the activation of the small GTPases RHOA (RAS homologue gene-family member A) and RAC1, which activate the stress kinase JNK (Jun N-terminal kinase) and ROCK (RHO-associated coiled-coil-containing protein kinase 1) and leads to remodelling of the cytoskeleton and changes in cell adhesion and motility. WNT-Ca2+ signalling is mediated through G proteins and phospholipases and leads to transient increases in cytoplasmic free calcium that subsequently activate the kinase PKC (protein kinase C) and CAMKII (calcium calmodulin mediated kinase II) and the phosphatase calcineurin.
